# Secondary metabolism > phenolics > flavonoid biosynthesis > polyketide/acetate pathway > acetyl-CoA carboxylase (ACC)

Organism: Manihot esculenta
Source: MapMan bin assignment (MapMan store resource 540)

Genes assigned to this bin (2):
- LOC110610012 (acetyl-CoA carboxylase 1)
- LOC110607158 (acetyl-CoA carboxylase 1)

Identifier: 9.2.2.1.4
Parent bin: Secondary metabolism > phenolics > flavonoid biosynthesis > polyketide/acetate pathway
